UDP-α-D-galacturonate biosynthesis I (from UDP-D-glucuronate)

Organism: Quercus lobata
Source: ValleyoakCyc enzyme list, placed on PMN pathways by enzyme name (computationally predicted pathway/genome database)

Reaction steps:
1. UDP-α-D-glucuronate => UDP-α-D-galacturonate (EC 5.1.3.6; UDP-GLUCURONATE-4-EPIMERASE-RXN)
   enzyme: UDP-glucuronate 4-epimerase, encoded by QL06P025978, QL08P052710, QL09P019018, QL02P095329, QL12P014901

Genes (5): GAE6, QL08P052710, QL09P019018, GAE1, QL12P014901

Identifier: PWY-4861
Synonyms: UDP-galacturonic acid biosynthesis; UDP-GalA biosynthesis; UDP-D-galacturonate biosynthesis I (from UDP-D-glucuronate)
Pathway class: UDP-sugar Biosynthesis
Part of: UDP-sugars interconversion
Evidence in the reference record: computational

Summary (from the reference record of this pathway):
General Information: Galacturonate (GalA) is a major sugar residue of plant polysaccharides and a minor component of some plant arabinogalactan proteins [PMID 8727785]. GalA is also found in various cell-surface polysaccharides of different Gram-negative and Gram-positive bacteria (for review, see [PMID 15563616]). The incorporation of GalA into those polysaccharides is performed by transfer of the GalA residue from its activated nucleotide-sugar form: UDP-α-D-galacturonate (UDP-GalA). This nucleotide sugar is formed through the conversion of UDP-α-D-glucuronate (UDP-GlcA) to UDP-GalA by a nucleotide-sugar 4-epimerase. For some plants, the UDP-α-D-glucuronate biosynthesis (from myo-inositol) leading to the formation of UDP-GlcA from myo-inositol was shown to be a major source of UDP-GalA. However, myo-inositol is not always a quantitatively important source of carbon for cell wall uronide and pentose units.
